MapMan bin: DNA damage response > interstrand crosslink (ICL) repair > dsDNA helicase (FANCJ)
Species: Brachypodium distachyon
Database: MapMan bin assignment (PLAZA 5.0)
Identifier: 14.8.2
Parent bin: DNA damage response > interstrand crosslink (ICL) repair

Genes assigned to this bin (1):
- LOC100829852 (Fanconi anemia group J protein homolog)
